Glutathione metabolism in Parvibium lacunae

Class: Sulfur metabolism. Proteins placed by automatic annotation (unreviewed entries).

Member: glutathione gamma-glutamate hydrolase (EC 3.4.19.13); gamma-glutamyltransferase (EC 2.3.2.2). Genes: ggt (DU000_09580, A0A368L0W9)
  glutathione + H2O = L-cysteinylglycine + L-glutamate [RHEA:28807]
  an N-terminal (5-L-glutamyl)-[peptide] + an alpha-amino acid = 5-L-glutamyl amino acid + an N-terminal L-alpha-aminoacyl-[peptide] [RHEA:23904]
  an S-substituted glutathione + H2O = an S-substituted L-cysteinylglycine + L-glutamate [RHEA:59468]
